Pathway: Phosphotransferase system (PTS) - Hypericibacter adhaerens
KEGG pathway hadh02060
Organism: Hypericibacter adhaerens (Prokaryotes > Bacteria > Alphaproteobacteria > Hypericibacter)
The steps and any description are KEGG's general ones. This genome's genes are matched to them by orthology.
Class: Environmental Information Processing > Membrane transport

Interactions and regulation (reference wiring, genes placed by orthology):
* Key: -> activation, -| inhibition, => induced expression, =| repressed expression, --- binding, -+- dissociation, ..> indirect effect, -/- lost interaction, ... state change.
* ptsI/FRZ61_01690 [ptsI] -> ptsH/FRZ61_29920 [ptsH] (phosphorylation)
* ptsH/FRZ61_29920 [ptsH] -> FRZ61_01670 [manXa] (phosphorylation)
* FRZ61_01670 [manXa] is linked to D-Mannose 6-phosphate (relation type not given)
* D-Mannose is linked to FRZ61_01670 [manXa] (relation type not given)
* Nitrogen is linked to FRZ61_02160 [ptsN] (relation type not given)

Genes:
* FRZ61_01690: phosphoenolpyruvate-protein phosphotransferase [K08483; EC 2.7.3.9]
* ptsI (FRZ61_29910): phosphoenolpyruvate-protein phosphotransferase [K08483; EC 2.7.3.9]
* ptsH (FRZ61_01680): phosphocarrier protein HPr [K02784]
* FRZ61_29920: phosphocarrier protein HPr [K02784]
* FRZ61_01670: PTS fructose transporter subunit IIA [K02793; EC 2.7.1.191]
* FRZ61_02160: PTS IIA-like nitrogen-regulatory protein PtsN [K02806; EC 2.7.1.-]
